Organism: Ananas comosus
Source: MapMan bin assignment (PLAZA 5.0)

Genes assigned to this bin (1):
- Aco008252

MapMan bin: Coenzyme metabolism > FMN/FAD biosynthesis > ribitol kinase
Identifier: 7.10.1
Parent bin: Coenzyme metabolism > FMN/FAD biosynthesis
